# Protein biosynthesis > organelle machinery > plastidial ribosome biogenesis > large ribosomal subunit proteome > component uL11c

Organism: Physcomitrium patens
Source: MapMan bin assignment (MapMan store resource 542)

Genes assigned to this bin (3):
- pp3c3_20370v3.1
- pp3c10_12450v3.1
- pp3c12_19370v3.1

Identifier: 17.6.2.2.9
Parent bin: Protein biosynthesis > organelle machinery > plastidial ribosome biogenesis > large ribosomal subunit proteome
